Organism: Digitaria exilis
Source: MapMan bin assignment (PLAZA 5.0)

Genes assigned to this bin (4):
Dexi9B01G0002450, Dexi9A01G0002710, Dexi9A01G0040450, Dexi9B01G0039540

MapMan bin: Amino acid metabolism > biosynthesis > shikimate family > tryptophan > anthranilate synthase heterodimer > subunit alpha
Identifier: 4.1.5.3.1.1
Parent bin: Amino acid metabolism > biosynthesis > shikimate family > tryptophan > anthranilate synthase heterodimer
